A KEGG organism pathway
Organism: Marinobacterium aestuarii (Prokaryotes > Bacteria > other Gammaproteobacteria > Marinobacterium)
Projected from a reference pathway through KEGG orthologs, so not all of it need apply to this organism.

Reactions:
* 1-Hydroxymethylnaphthalene => 1-Naphthaldehyde. 1-Hydroxymethylnaphthalene + NAD+ <=> 1-Naphthaldehyde + NADH + H+ (R06917, EC 1.1.1.1). Catalysed by S-(hydroxymethyl)glutathione dehydrogenase / alcohol dehydrogenase: A8C75_10535, A8C75_13965.
* (2-Naphthyl)methanol => 2-Naphthaldehyde. (2-Naphthyl)methanol + NAD+ <=> 2-Naphthaldehyde + NADH + H+ (R06927, EC 1.1.1.1). Catalysed by S-(hydroxymethyl)glutathione dehydrogenase / alcohol dehydrogenase: A8C75_10535, A8C75_13965.

Compounds on the reference map, across all species:
Catechol; Succinyl-CoA; 2,5-Dihydroxybenzoate; Salicylate; Naphthalene; (2-Naphthyl)methanol; 2,3-Dihydroxytoluene; Naphthalene-1,2-diol; 1-Hydroxy-2-naphthoate; cis-1,2-Dihydronaphthalene-1,2-diol; Salicylaldehyde; trans-o-Hydroxybenzylidenepyruvate; 2-Hydroxychromene-2-carboxylate; 4-Methylcatechol; 1-Methylnaphthalene; cis-1,2-Dihydroxy-1,2-dihydro-8-methylnaphthalene; 1,2-Dihydroxy-8-methylnaphthalene; 2-Hydroxy-8-methylchromene-2-carboxylate; 2-Hydroxy-3-methylbenzalpyruvate; 3-Methylsalicylaldehyde; 3-Methylsalicylate; 1-Hydroxymethylnaphthalene; 1-Naphthaldehyde; 1-Naphthoic acid; cis-1,2-Dihydroxy-1,2-dihydro-8-carboxynaphthalene; 1,2-Dihydroxy-8-carboxynaphthalene; 2-Carboxy-2-hydroxy-8-carboxychromene; 2-Hydroxy-3-carboxybenzalpyruvate; 3-Formylsalicylic acid; 2-Hydroxyisophthalic acid; 2-Methylnaphthalene; 2-Naphthaldehyde; 4-Formylsalicylic acid; 2-Naphthoic acid; cis-1,2-Dihydroxy-1,2-dihydro-7-methylnaphthalene; 4-Methylsalicylate; cis-1,2-Dihydroxy-1,2-dihydro-7-hydroxymethylnaphthalene; 1,2-Dihydroxy-7-hydroxymethylnaphthalene; 2-Hydroxy-7-hydroxymethylchromene-2-carboxylate; 2-Hydroxy-4-hydroxymethylbenzalpyruvate; 4-Hydroxymethylsalicylaldehyde; 4-Hydroxymethylsalicylate; 4-Hydroxymethylcatechol; 5,6,7,8-Tetrahydro-2-naphthoic acid; cis-2-Carboxycyclohexyl-acetic acid; Decahydro-2-naphthoic acid; Tetralin; 2-Naphtylmethylsuccinic acid; Naphthyl-2-methyl-succinyl-CoA; Naphthyl-2-methylene-succinyl-CoA; Naphthyl-2-hydroxymethyl-succinyl CoA; Naphthyl-2-oxomethyl-succinyl-CoA; 2-Naphthoyl-CoA; 1,6-Naphthalenedisulfonic acid; 2,6-Naphthalenedisulfonic acid; 1,2-Dihydroxynaphthalene-6-sulfonate; (Z)-4-(2-Hydroxy-5-sulfonatophenyl)-2-oxo-3-butenoate; 5-Sulfosalicylate; 1-Naphthalenesulfonic acid; 2-Naphthalenesulfonic acid

The pathway described above: Naphthalene degradation - Marinobacterium aestuarii
KEGG pathway mars00626
Class: Metabolism > Xenobiotics biodegradation and metabolism

Related pathways:
* Tyrosine metabolism; Benzoate degradation; Xylene degradation
